A KEGG organism pathway
Organism: Plasmodium malariae (Eukaryotes > Protists > Alveolates > Apicomplexans)
The steps and any description are KEGG's general ones. This genome's genes are matched to them by orthology.

[Reactions]
O-1-Alk-1-enyl-2-acyl-sn-glycero-3-phosphoethanolamine <=> 1-Alkenyl-2-acylglycerol. O-1-Alk-1-enyl-2-acyl-sn-glycero-3-phosphoethanolamine + CMP <=> 1-Alkenyl-2-acylglycerol + CDP-ethanolamine (R07384, EC 2.7.8.1). Catalysed by ethanolaminephosphotransferase: CEPT (PMUG01_11035300).
1-Alkyl-2-acylglycerol => 1-Alkyl-2-acylglycerophosphoethanolamine. CDP-ethanolamine + 1-Alkyl-2-acylglycerol <=> CMP + 1-Alkyl-2-acylglycerophosphoethanolamine (R06364, EC 2.7.8.1). Catalysed by ethanolaminephosphotransferase: CEPT.

This pathway is Ether lipid metabolism - Plasmodium malariae.
KEGG pathway pmal00565
Class: Metabolism > Lipid metabolism
